Pathway: Bacterial secretion system - Mycoplasmoides gallisepticum CA06_2006.052-5-2P
KEGG pathway mgac03070
Organism: Mycoplasmoides gallisepticum CA06_2006.052-5-2P (Prokaryotes > Bacteria > Mycoplasmatota > Mycoplasmoides)
The steps and any description are KEGG's general ones. This genome's genes are matched to them by orthology.
Class: Environmental Information Processing > Membrane transport

Genes
  HFMG06CAA_1457: conserved hypothetical membrane protein [K12257]
  secE (HFMG06CAA_5070): preprotein translocase subunit SecE [K03073]
  HFMG06CAA_3590: putative preprotein translocase subunit SecG [K03075]
  secY (HFMG06CAA_0451): preprotein translocase subunit secY [K03076]
  yidC_oxaA (HFMG06CAA_0048): putative inner membrane protein translocase component YidC [K03217]
  secA (HFMG06CAA_0211): protein translocase subunit secA [K03070; EC 7.4.2.8]
  ftsY (HFMG06CAA_1286): signal recognition particle receptor ftsY [K03110]
  ffh (HFMG06CAA_2158): signal recognition particle protein Ffh [K03106; EC 3.6.5.4]
